GMP biosynthesis in Niabella ginsenosidivorans

Class: Purine metabolism. Proteins placed by automatic annotation (unreviewed entries).

Sub-pathway: GMP from XMP (L-Gln route)
Step 1 of 1: GMP synthase (glutamine-hydrolyzing) (EC 6.3.5.2). Genes: guaA (A8C56_16750, A0A1A9I4Z8)
  XMP + L-glutamine + ATP + H2O = GMP + L-glutamate + AMP + diphosphate + 2 H(+) [RHEA:11680]
